4 hydroxyphenylacetate catabolism in Dokdonia pacifica DSM 25597
Subsystem of EMBL GEMs Dokdonia pacifica DSM 25597, a genome-scale metabolic model of Dokdonia pacifica DSM 25597. It holds 7 reactions and 4 genes.
The model file names no subsystems; reactions are grouped by the subsystem or pathway that their identifiers have in BiGG, VMH, KEGG or MetaCyc, so a group may be only a fragment of its pathway.

reaction | equation | compartment | EC | gene rule | PMID
4 hydroxyphenylacetate 3 monooxygenase FADH2 | FADH2 + O2 + 4-Hydroxyphenylacetate => FAD + H2O + 3-4-Dihydroxyphenylacetate | cytosol | 1.14.14.9 | - | -
3 4 dihydroxyphenylacetate 2 3 dioxygenase | O2 + 3-4-Dihydroxyphenylacetate => H+ + 2-Hydroxy-5-carboxymethylmuconate-Semialdehyde | cytosol | 1.13.11.15 | WP_089369736.1 | -
4 carboxy 2 hydroxymuconate 6 semialdehyde dehydrogenase | H2O + NAD+ + 2-Hydroxy-5-carboxymethylmuconate-Semialdehyde => 2 H+ + NADH + 5-Carboxymethyl-2-hydroxymuconate | cytosol | 1.2.1.60 | WP_089372935.1 | -
5 carboxymethyl 2 hydroxymuconate delta isomerase | 5-Carboxymethyl-2-hydroxymuconate => 5-Carboxy-2-oxohept-3-enedioate | cytosol | 5.3.3.10 | WP_089370428.1 | -
5 carboxy 2 oxohept 3 enedioate decarboxylation | H+ + 5-Carboxy-2-oxohept-3-enedioate => CO2 + 2-Hydroxyhepta-2-4-dienedioate | cytosol | - | WP_089371632.1 | -
2hh24dd hydratase | H2O + 2-Hydroxyhepta-2-4-dienedioate => 4-Hydroxy-2-ketopimelate | cytosol | - | - | -
4h2kpi Lyase | 4-Hydroxy-2-ketopimelate => Pyruvate + Succinic semialdehyde | cytosol | 4.1.2.52 | - | -